# primary ciliary dyskinesia 49

Organism: Mus musculus
Source: Rat Genome Database disease ontology annotations
Evidence codes: ISO sequence orthology

A primary ciliary dyskinesia characterized by onset of recurrent respiratory infections, chronic cough, and bronchiectasis in early childhood due to defective ciliary clearance and male infertility due to defective flagellar morphology and function that has material basis in compound heterozygous mutation in the CFAP74 gene on chromosome 1p36. Situs abnormalities have not been reported.

Genes annotated directly (1):
- Cfap74 (cilia and flagella associated protein 74): ISO from OMIM; ISO from ClinVar PMID:25741868

Identifier: DOID:0070762
Synonyms: CFAP74-related condition; CILD49; primary ciliary dyskinesia-49 without situs inversus
Parent terms: is a autosomal recessive disease; is a primary ciliary dyskinesia
